A KEGG organism pathway
Organism: Pantoea anthophila (Prokaryotes > Bacteria > Enterobacteria > Pantoea)
Genes are placed on KEGG's reference pathway by orthology. The organism may not use every step.
Only part of this genome's gene assignments is listed here.

## Genes
rpoA (OJ965_04790): DNA-directed RNA polymerase subunit alpha [K03040; EC 2.7.7.6]
rpoB (OJ965_19785): DNA-directed RNA polymerase subunit beta [K03043; EC 2.7.7.6]
rpoC (OJ965_19780): DNA-directed RNA polymerase subunit beta' [K03046; EC 2.7.7.6]
rpoZ (OJ965_03040): DNA-directed RNA polymerase subunit omega [K03060; EC 2.7.7.6]

Name of this pathway: RNA polymerase - Pantoea anthophila
KEGG pathway pano03020
Class: Genetic Information Processing > Transcription
